# Lipoic acid metabolism - Mycolicibacterium rufum
KEGG pathway mrf00785
Organism: Mycolicibacterium rufum (Prokaryotes > Bacteria > Actinomycetota > Mycolicibacterium)
The steps and any description are KEGG's general ones. This genome's genes are matched to them by orthology.
Class: Metabolism > Metabolism of cofactors and vitamins

Pyruvate oxidation, pyruvate => acetyl-CoA (module M00307, complete in this genome)
1. Pyruvate + Thiamin diphosphate => 2-(alpha-Hydroxyethyl)thiamine diphosphate. Pyruvate + Thiamin diphosphate <=> 2-(alpha-Hydroxyethyl)thiamine diphosphate + CO2 (R00014, EC 1.2.4.1). Catalysed by pyruvate dehydrogenase E1 component subunit alpha: pdhA (MJO55_05685); pyruvate dehydrogenase E1 component subunit beta: MJO55_05690; pyruvate dehydrogenase E1 component: aceE (MJO55_16880).
2. 2-(alpha-Hydroxyethyl)thiamine diphosphate + Enzyme N6-(lipoyl)lysine <=> [Dihydrolipoyllysine-residue acetyltransferase] S-acetyldihydrolipoyllysine + Thiamin diphosphate (R03270, EC 1.2.4.1). Catalysed by pyruvate dehydrogenase E1 component subunit alpha: pdhA; pyruvate dehydrogenase E1 component subunit beta: MJO55_05690; pyruvate dehydrogenase E1 component: aceE.
3. [Dihydrolipoyllysine-residue acetyltransferase] S-acetyldihydrolipoyllysine => Acetyl-CoA + Enzyme N6-(dihydrolipoyl)lysine. Acetyl-CoA + Enzyme N6-(dihydrolipoyl)lysine <=> CoA + [Dihydrolipoyllysine-residue acetyltransferase] S-acetyldihydrolipoyllysine (R02569, EC 2.3.1.12). Catalysed by pyruvate dehydrogenase E2 component (dihydrolipoyllysine-residue acetyltransferase): MJO55_05695, sucB (MJO55_16660).
Alternative to steps 1-3: Pyruvate => Acetyl-CoA. Pyruvate + CoA + NAD+ <=> Acetyl-CoA + CO2 + NADH + H+ (R00209, EC 1.2.1.104). Catalysed by pyruvate dehydrogenase E1 component subunit alpha: pdhA; pyruvate dehydrogenase E1 component subunit beta: MJO55_05690; pyruvate dehydrogenase E1 component: aceE; dihydrolipoyl dehydrogenase: lpdA (MJO55_03160); pyruvate dehydrogenase E2 component (dihydrolipoyllysine-residue acetyltransferase): MJO55_05695, sucB.
4. Enzyme N6-(dihydrolipoyl)lysine <=> Enzyme N6-(lipoyl)lysine. Enzyme N6-(dihydrolipoyl)lysine + NAD+ <=> Enzyme N6-(lipoyl)lysine + NADH + H+ (R07618, EC 1.8.1.4). Catalysed by dihydrolipoyl dehydrogenase: lpdA.

Lipoic acid biosynthesis, plants and bacteria, octanoyl-ACP => dihydrolipoyl-E2/H (module M00881, complete in this genome)
1. Octanoyl-[acp] => [Lipoyl-carrier protein E2]-N6-octanoyl-L-lysine. Octanoyl-[acp] + Lipoyl-carrier protein E2 <=> [Lipoyl-carrier protein E2]-N6-octanoyl-L-lysine + Acyl-carrier protein (R12427, EC 2.3.1.181). Catalysed by lipoyl(octanoyl) transferase: lipB (MJO55_16670).
2. [Lipoyl-carrier protein E2]-N6-octanoyl-L-lysine => Enzyme N6-(dihydrolipoyl)lysine. [Lipoyl-carrier protein E2]-N6-octanoyl-L-lysine + [Fe-S] cluster scaffold protein carrying a [4Fe-4S]2+ cluster + 2 S-Adenosyl-L-methionine + 2 Reduced [2Fe-2S] ferredoxin + 8 H+ <=> Enzyme N6-(dihydrolipoyl)lysine + [Fe-S] cluster scaffold protein + 2 Hydrogen sulfide + 4 Fe2+ + 2 L-Methionine + 2 5'-Deoxyadenosine + 2 Oxidized [2Fe-2S] ferredoxin (R12423, EC 2.8.1.8). Catalysed by lipoyl synthase: lipA (MJO55_16675).
3. From the substrate of step 1: Octanoyl-[acp] => [Glycine cleavage system H]-N6-octanoyl-L-lysine. Octanoyl-[acp] + Glycine cleavage system H <=> [Glycine cleavage system H]-N6-octanoyl-L-lysine + Acyl-carrier protein (R12428, EC 2.3.1.181). Catalysed by lipoyl(octanoyl) transferase: lipB.
4. [Glycine cleavage system H]-N6-octanoyl-L-lysine => Dihydrolipoylprotein. [Glycine cleavage system H]-N6-octanoyl-L-lysine + [Fe-S] cluster scaffold protein carrying a [4Fe-4S]2+ cluster + 2 S-Adenosyl-L-methionine + 2 Reduced [2Fe-2S] ferredoxin + 8 H+ <=> Dihydrolipoylprotein + [Fe-S] cluster scaffold protein + 2 Hydrogen sulfide + 4 Fe2+ + 2 L-Methionine + 2 5'-Deoxyadenosine + 2 Oxidized [2Fe-2S] ferredoxin (R12424, EC 2.8.1.8). Catalysed by lipoyl synthase: lipA.

Glycine cleavage system (module M00621, complete in this genome)
1. Glycine + Lipoylprotein <=> [Protein]-S8-aminomethyldihydrolipoyllysine + CO2 (R03425, EC 1.4.4.2). Catalysed by glycine cleavage system P protein (glycine dehydrogenase): gcvP (MJO55_13935).
2. [Protein]-S8-aminomethyldihydrolipoyllysine + Tetrahydrofolate <=> Dihydrolipoylprotein + 5,10-Methylenetetrahydrofolate + Ammonia (R04125, EC 2.1.2.10). Catalysed by glycine cleavage system T protein (aminomethyltransferase): gcvT (MJO55_16640).
3. Dihydrolipoylprotein <=> Lipoylprotein. Dihydrolipoylprotein + NAD+ <=> Lipoylprotein + NADH + H+ (R03815, EC 1.8.1.4). Catalysed by dihydrolipoyl dehydrogenase: lpdA.
4. From the substrate of step 2: Glycine + Tetrahydrofolate => Ammonia + 5,10-Methylenetetrahydrofolate. Glycine + Tetrahydrofolate + NAD+ <=> 5,10-Methylenetetrahydrofolate + Ammonia + CO2 + NADH + H+ (R01221, EC 1.4.1.27). Catalysed by glycine cleavage system P protein (glycine dehydrogenase): gcvP; dihydrolipoyl dehydrogenase: lpdA; glycine cleavage system T protein (aminomethyltransferase): gcvT; glycine cleavage system H protein: gcvH (MJO55_13910).

Further reactions
Links Enzyme N6-(dihydrolipoyl)lysine + 2-Methylpropanoyl-CoA and [Dihydrolipoyllysine-residue (2-methylpropanoyl)transferase] S-(2-methylpropanoyl)dihydrolipoyllysine. 2-Methylpropanoyl-CoA + Enzyme N6-(dihydrolipoyl)lysine <=> CoA + [Dihydrolipoyllysine-residue (2-methylpropanoyl)transferase] S-(2-methylpropanoyl)dihydrolipoyllysine (R02662, EC 2.3.1.168). Catalysed by 2-oxoisovalerate dehydrogenase E2 component (dihydrolipoyl transacylase): MJO55_18460.
Links Enzyme N6-(dihydrolipoyl)lysine + (S)-2-Methylbutanoyl-CoA and [Dihydrolipoyllysine-residue (2-methylpropanoyl)transferase] S-(2-methylbutanoyl)dihydrolipoyllysine. (S)-2-Methylbutanoyl-CoA + Enzyme N6-(dihydrolipoyl)lysine <=> CoA + [Dihydrolipoyllysine-residue (2-methylpropanoyl)transferase] S-(2-methylbutanoyl)dihydrolipoyllysine (R03174, EC 2.3.1.168). Catalysed by 2-oxoisovalerate dehydrogenase E2 component (dihydrolipoyl transacylase): MJO55_18460.
Links Enzyme N6-(dihydrolipoyl)lysine + 3-Methylbutanoyl-CoA and [Dihydrolipoyllysine-residue (2-methylpropanoyl)transferase] S-(3-methylbutanoyl)dihydrolipoyllysine. 3-Methylbutanoyl-CoA + Enzyme N6-(dihydrolipoyl)lysine <=> CoA + [Dihydrolipoyllysine-residue (2-methylpropanoyl)transferase] S-(3-methylbutanoyl)dihydrolipoyllysine (R04097, EC 2.3.1.168). Catalysed by 2-oxoisovalerate dehydrogenase E2 component (dihydrolipoyl transacylase): MJO55_18460.
2-Oxoglutarate + Thiamin diphosphate => 3-Carboxy-1-hydroxypropyl-ThPP. 2-Oxoglutarate + Thiamin diphosphate <=> 3-Carboxy-1-hydroxypropyl-ThPP + CO2 (R00621, EC 1.2.4.2). Catalysed by multifunctional 2-oxoglutarate metabolism enzyme: MJO55_20145.
3-Carboxy-1-hydroxypropyl-ThPP + Enzyme N6-(lipoyl)lysine <=> [Dihydrolipoyllysine-residue succinyltransferase] S-succinyldihydrolipoyllysine + Thiamin diphosphate (R03316, EC 1.2.4.2). Catalysed by multifunctional 2-oxoglutarate metabolism enzyme: MJO55_20145.
Links Thiamin diphosphate + 3-Methyl-2-oxobutanoic acid and 2-Methyl-1-hydroxypropyl-ThPP. 3-Methyl-2-oxobutanoic acid + Thiamin diphosphate <=> 2-Methyl-1-hydroxypropyl-ThPP + CO2 (R07599, EC 1.2.4.4). Catalysed by 2-oxoisovalerate dehydrogenase E1 component subunit alpha: MJO55_22655, pdhA (MJO55_18470); 2-oxoisovalerate dehydrogenase E1 component subunit beta: MJO55_22650, MJO55_18465; 2-oxoisovalerate dehydrogenase E1 component: MJO55_11160.
Links 2-Methyl-1-hydroxypropyl-ThPP + Enzyme N6-(lipoyl)lysine and Thiamin diphosphate + [Dihydrolipoyllysine-residue (2-methylpropanoyl)transferase] S-(2-methylpropanoyl)dihydrolipoyllysine. 2-Methyl-1-hydroxypropyl-ThPP + Enzyme N6-(lipoyl)lysine <=> [Dihydrolipoyllysine-residue (2-methylpropanoyl)transferase] S-(2-methylpropanoyl)dihydrolipoyllysine + Thiamin diphosphate (R07600, EC 1.2.4.4). Catalysed by 2-oxoisovalerate dehydrogenase E1 component subunit alpha: MJO55_22655, pdhA; 2-oxoisovalerate dehydrogenase E1 component subunit beta: MJO55_22650, MJO55_18465; 2-oxoisovalerate dehydrogenase E1 component: MJO55_11160.
Links Thiamin diphosphate + 4-Methyl-2-oxopentanoate and 3-Methyl-1-hydroxybutyl-ThPP. 4-Methyl-2-oxopentanoate + Thiamin diphosphate <=> 3-Methyl-1-hydroxybutyl-ThPP + CO2 (R07601, EC 1.2.4.4). Catalysed by 2-oxoisovalerate dehydrogenase E1 component subunit alpha: MJO55_22655, pdhA; 2-oxoisovalerate dehydrogenase E1 component subunit beta: MJO55_22650, MJO55_18465; 2-oxoisovalerate dehydrogenase E1 component: MJO55_11160.
Links 3-Methyl-1-hydroxybutyl-ThPP + Enzyme N6-(lipoyl)lysine and Thiamin diphosphate + [Dihydrolipoyllysine-residue (2-methylpropanoyl)transferase] S-(3-methylbutanoyl)dihydrolipoyllysine. 3-Methyl-1-hydroxybutyl-ThPP + Enzyme N6-(lipoyl)lysine <=> [Dihydrolipoyllysine-residue (2-methylpropanoyl)transferase] S-(3-methylbutanoyl)dihydrolipoyllysine + Thiamin diphosphate (R07602, EC 1.2.4.4). Catalysed by 2-oxoisovalerate dehydrogenase E1 component subunit alpha: MJO55_22655, pdhA; 2-oxoisovalerate dehydrogenase E1 component subunit beta: MJO55_22650, MJO55_18465; 2-oxoisovalerate dehydrogenase E1 component: MJO55_11160.
Links Thiamin diphosphate + (S)-3-Methyl-2-oxopentanoic acid and 2-Methyl-1-hydroxybutyl-ThPP. (S)-3-Methyl-2-oxopentanoic acid + Thiamin diphosphate <=> 2-Methyl-1-hydroxybutyl-ThPP + CO2 (R07603, EC 1.2.4.4). Catalysed by 2-oxoisovalerate dehydrogenase E1 component subunit alpha: MJO55_22655, pdhA; 2-oxoisovalerate dehydrogenase E1 component subunit beta: MJO55_22650, MJO55_18465; 2-oxoisovalerate dehydrogenase E1 component: MJO55_11160.
Links 2-Methyl-1-hydroxybutyl-ThPP + Enzyme N6-(lipoyl)lysine and Thiamin diphosphate + [Dihydrolipoyllysine-residue (2-methylpropanoyl)transferase] S-(2-methylbutanoyl)dihydrolipoyllysine. 2-Methyl-1-hydroxybutyl-ThPP + Enzyme N6-(lipoyl)lysine <=> [Dihydrolipoyllysine-residue (2-methylpropanoyl)transferase] S-(2-methylbutanoyl)dihydrolipoyllysine + Thiamin diphosphate (R07604, EC 1.2.4.4). Catalysed by 2-oxoisovalerate dehydrogenase E1 component subunit alpha: MJO55_22655, pdhA; 2-oxoisovalerate dehydrogenase E1 component subunit beta: MJO55_22650, MJO55_18465; 2-oxoisovalerate dehydrogenase E1 component: MJO55_11160.
[Dihydrolipoyllysine-residue succinyltransferase] S-succinyldihydrolipoyllysine => Succinyl-CoA + Enzyme N6-(dihydrolipoyl)lysine. Succinyl-CoA + Enzyme N6-(dihydrolipoyl)lysine <=> CoA + [Dihydrolipoyllysine-residue succinyltransferase] S-succinyldihydrolipoyllysine (R02570, EC 2.3.1.61). Catalysed by multifunctional 2-oxoglutarate metabolism enzyme: MJO55_20145.

Modules complete in this genome
Glycine cleavage system (M00621)
Pyruvate oxidation, pyruvate => acetyl-CoA (M00307)
Lipoic acid biosynthesis, plants and bacteria, octanoyl-ACP => dihydrolipoyl-E2/H (M00881)
